Glycerophospholipid metabolism - Bizionia sp. M204
KEGG pathway bia00564
Organism: Bizionia sp. M204 (Prokaryotes > Bacteria > Bacteroidota > Bizionia)
Genes are placed on KEGG's reference pathway by orthology. The organism may not use every step.
Class: Metabolism > Lipid metabolism

Phosphatidylethanolamine (PE) biosynthesis, PA => PS => PE (module M00093, complete in this genome):
Step 1: Phosphatidate => CDP-diacylglycerol. CTP + Phosphatidate <=> Diphosphate + CDP-diacylglycerol (R01799, EC 2.7.7.41). Catalysed by phosphatidate cytidylyltransferase: GMA17_09205.
Step 2: CDP-diacylglycerol => Phosphatidylserine. CDP-diacylglycerol + L-Serine <=> CMP + Phosphatidylserine (R01800, EC 2.7.8.8). Catalysed by CDP-diacylglycerol---serine O-phosphatidyltransferase: GMA17_07940.
Step 3: Phosphatidylserine => Phosphatidylethanolamine. Phosphatidylserine <=> Phosphatidylethanolamine + CO2 (R02055, EC 4.1.1.65). Catalysed by phosphatidylserine decarboxylase: GMA17_09200.

Further reactions:
- 1,2-Diacyl-sn-glycerol => Phosphatidate. ATP + 1,2-Diacyl-sn-glycerol <=> ADP + Phosphatidate (R02240, EC 2.7.1.107). Catalysed by diacylglycerol kinase (ATP): GMA17_05605.
- sn-Glycero-3-phosphocholine => sn-Glycerol 3-phosphate + Choline. sn-Glycero-3-phosphocholine + H2O <=> Choline + sn-Glycerol 3-phosphate (R01030, EC 3.1.4.46). Catalysed by glycerophosphoryl diester phosphodiesterase: GMA17_06650, GMA17_10785.
- sn-Glycerol 3-phosphate <=> Glycerone phosphate. sn-Glycerol 3-phosphate + NAD+ <=> Glycerone phosphate + NADH + H+ (R00842, EC 1.1.1.94). Catalysed by glycerol-3-phosphate dehydrogenase (NAD(P)+): GMA17_13760.
- 1-Acyl-sn-glycerol 3-phosphate => Phosphatidate. Phosphatidate + CoA <=> 1-Acyl-sn-glycerol 3-phosphate + Acyl-CoA (R02241, EC 2.3.1.51). Catalysed by 1-acyl-sn-glycerol-3-phosphate acyltransferase: GMA17_12300, GMA17_12540.
- sn-Glycerol 3-phosphate <=> Glycerone phosphate. sn-Glycerol 3-phosphate + NADP+ <=> Glycerone phosphate + NADPH + H+ (R00844, EC 1.1.1.94). Catalysed by glycerol-3-phosphate dehydrogenase (NAD(P)+): GMA17_13760.
- sn-Glycero-3-phosphoethanolamine => Ethanolamine + sn-Glycerol 3-phosphate. sn-Glycero-3-phosphoethanolamine + H2O <=> Ethanolamine + sn-Glycerol 3-phosphate (R01470, EC 3.1.4.46). Catalysed by glycerophosphoryl diester phosphodiesterase: GMA17_06650, GMA17_10785.
- Phosphatidylglycerol => Cardiolipin. 2 Phosphatidylglycerol <=> Cardiolipin + Glycerol (R07390, EC 2.7.8.-). Catalysed by cardiolipin synthase A/B: cls (GMA17_06960), cls (GMA17_14440).

Modules complete in this genome:
- Phosphatidylethanolamine (PE) biosynthesis, PA => PS => PE (M00093)
